A KEGG organism pathway
Organism: Marinobacterium iners (Prokaryotes > Bacteria > other Gammaproteobacteria > Marinobacterium)
The steps and any description are KEGG's general ones. This genome's genes are matched to them by orthology.

Interactions and regulation (reference wiring, genes placed by orthology)
  Key: -> activation, -| inhibition, => induced expression, =| repressed expression, --- binding, -+- dissociation, ..> indirect effect, -/- lost interaction, ... state change.
  Orthophosphate is linked to phoR (relation type not given)
  phoR -> phoB (phosphorylation)
  Magnesium cation is linked to CFI10_18220 [phoQ] (relation type not given)
  CFI10_18220 [phoQ] -> CFI10_18225 [phoP] (phosphorylation)
  Polymyxin B is linked to CFI10_18220 [phoQ] (relation type not given)
  CFI10_06550 [creC] -> CFI10_06545 [creB] (phosphorylation)
  Copper is linked to CFI10_14735 [cusS] (relation type not given)
  CFI10_14735 [cusS] -> CFI10_14740 [cusR] (phosphorylation)
  CFI10_14740 [cusR] => CFI10_14770 [cusC]; CFI10_14765 [cusB]; CFI10_14760 [cusA]
  Nitrogen is linked to CFI10_16245 [glnL] (relation type not given)
  CFI10_16245 [glnL] -> ntrC (phosphorylation)
  ntrC => glnT/glnA
  Succinate/(S)-Malate/L-Aspartate is linked to CFI10_00810 [dctB] (relation type not given)
  CFI10_00810 [dctB] -> CFI10_00815 [dctD]/CFI10_07955 [dctD] (phosphorylation)
  CFI10_03340 [rpoN] => CFI10_13810 [pilA]/CFI10_13815 [pilA]
  CFI10_07630 [glrK] -> the complex of CFI10_07620 [glrR] + CFI10_03340 [rpoN] (phosphorylation)
  the complex of CFI10_03000 [pilJ] + CFI10_03005 [pilI] -> CFI10_03010 [pilH] (phosphorylation)
  the complex of CFI10_02845 [cheA]/CFI10_06345 [cheA] + CFI10_08170 [aer] group (CFI10_08170 [aer], CFI10_09940 [aer], CFI10_12170 [aer], CFI10_13085 [aer], CFI10_00820 [mcp], CFI10_05980 [mcp], CFI10_06330 [mcp], CFI10_06350 [mcp], CFI10_06885 [mcp], CFI10_07310 [mcp], CFI10_11825 [mcp], CFI10_13090 [mcp], CFI10_13095 [mcp], CFI10_13405 [mcp], CFI10_13465 [mcp], CFI10_13865 [mcp], CFI10_14395 [mcp], CFI10_15280 [mcp], CFI10_16075 [mcp], CFI10_16590 [mcp], CFI10_18055 [mcp], CFI10_18715 [mcp]) + CFI10_02870 [cheW]/CFI10_06355 [cheW]/CFI10_09655 [cheW] -> CFI10_02835 [cheY] group (CFI10_02835 [cheY], CFI10_06335 [cheY], CFI10_11820 [cheY], CFI10_13345 [cheY]); CFI10_02850 [cheB]/CFI10_06365 [cheB]; CFI10_02480 [cheV] (phosphorylation)
  CFI10_02850 [cheB]/CFI10_06365 [cheB] -| CFI10_08170 [aer] group (demethylation)
  CFI10_02485 [cheR]/CFI10_06360 [cheR] -> CFI10_08170 [aer] group (methylation)
  AI-2 is linked to CFI10_10965 [luxP] (relation type not given)
  Oxygen is linked to CFI10_08195 [fixL]/CFI10_17795 [fixL] (relation type not given)
  CFI10_08195 [fixL]/CFI10_17795 [fixL] -> CFI10_08190 [fixJ] (phosphorylation)
  CFI10_08190 [fixJ] => CFI10_04710 [nifA]
  CFI10_02680 [flrA] => CFI10_02685 [flrB]
  CFI10_02685 [flrB] -> CFI10_02690 [flrC] (phosphorylation)
  CFI10_03340 [rpoN] => CFI10_02685 [flrB]
  CFI10_16125 [regB] -> CFI10_16130 [regA] (phosphorylation)
  CFI10_16130 [regA] => CFI10_04710 [nifA]; petA; CFI10_05855 [CYTB]; CFI10_05860 [CYC1]; ccoN; ccoO; CFI10_10640 [ccoQ]; ccoP; CFI10_12125 [cydA]; cydB; CFI10_12135 [cydX]
  flgM -| fliA

Genes
  phoR (CFI10_18335): phosphate regulon sensor histidine kinase PhoR [K07636; EC 2.7.13.3]
  phoB (CFI10_18330): phosphate regulon transcriptional regulatory protein PhoB [K07657]
  CFI10_18275: phosphate ABC transporter substrate-binding protein [K02040]
  CFI10_18295: phosphate-binding protein [K02040]
  CFI10_18220: two-component sensor histidine kinase [K07637; EC 2.7.13.3]
  CFI10_18225: DNA-binding response regulator [K07660]
  CFI10_05175: serine peptidase [K04771; EC 3.4.21.107]
  CFI10_06550: two-component system sensor histidine kinase CreC [K07641; EC 2.7.13.3]
  CFI10_06545: two-component system response regulator CreB [K07663]
  CFI10_14735: two-component sensor histidine kinase [K07644; EC 2.7.13.3]
  CFI10_14740: DNA-binding response regulator [K07665]
  CFI10_14770: transporter [K07796]
  CFI10_14765: efflux transporter periplasmic adaptor subunit [K07798]
  CFI10_14760: CusA/CzcA family heavy metal efflux RND transporter [K07787]
  CFI10_02555: flagellin [K02406]
  fliA (CFI10_02830): RNA polymerase sigma factor FliA [K02405]
  motC (CFI10_02855): flagellar motor protein [K02556]
  CFI10_03200: motility protein A [K02556]
  CFI10_16290: flagellar motor protein PomA [K02556]
  CFI10_01700: heme A synthase [K02259; EC 1.17.99.9]
  CFI10_00005: chromosomal replication initiation protein DnaA [K02313]
  CFI10_10935: DNA-binding response regulator [K07684]
  CFI10_00875: hypothetical protein [K07675; EC 2.7.13.3]
  CFI10_09890: sensor histidine kinase [K07675; EC 2.7.13.3]
  CFI10_09395: DNA-binding response regulator [K07689]
  CFI10_09885: DNA-binding response regulator [K07689]
  csrA (CFI10_15660): carbon storage regulator [K03563]
  CFI10_16010: [protein-PII] uridylyltransferase [K00990; EC 2.7.7.59]
  CFI10_16245: two-component system sensor histidine kinase NtrB [K07708; EC 2.7.13.3]
  ntrC (CFI10_16240): nitrogen regulation protein NR(I) [K07712]
  glnT (CFI10_12410): type III glutamate--ammonia ligase [K01915; EC 6.3.1.2]
  glnA (CFI10_16250): type I glutamate--ammonia ligase [K01915; EC 6.3.1.2]
  CFI10_04710: sigma-54-dependent Fis family transcriptional regulator [K02584]
  CFI10_16725: response regulator [K07713]
  CFI10_03930: acetyl-CoA acetyltransferase [K00626; EC 2.3.1.9]
  CFI10_10050: acetyl-CoA acetyltransferase [K00626; EC 2.3.1.9]
  CFI10_12815: acetyl-CoA acetyltransferase [K00626; EC 2.3.1.9]
  CFI10_16750: acetyl-CoA acetyltransferase [K00626; EC 2.3.1.9]
  CFI10_00810: two-component sensor histidine kinase [K10125; EC 2.7.13.3]
  CFI10_00815: DNA-binding response regulator [K10126]
  CFI10_07955: DNA-binding response regulator [K10126]
  CFI10_03340: RNA polymerase factor sigma-54 [K03092]
  CFI10_13810: prepilin-type cleavage/methylation domain-containing protein [K02650]
  CFI10_13815: prepilin-type cleavage/methylation domain-containing protein [K02650]
  CFI10_07630: hypothetical protein [K07711; EC 2.7.13.3]
  CFI10_07620: two-component system response regulator GlrR [K07715]
  CFI10_02485: chemotaxis protein [K00575; EC 2.1.1.80]
  CFI10_06360: chemotaxis protein [K00575; EC 2.1.1.80]
  CFI10_00820: methyl-accepting chemotaxis protein [K03406]
  CFI10_05980: chemotaxis protein [K03406]
  CFI10_06330: hypothetical protein [K03406]
  CFI10_06350: hypothetical protein [K03406]
  CFI10_06885: pili assembly chaperone [K03406]
  CFI10_07310: chemotaxis protein [K03406]
  CFI10_11825: methyl-accepting chemotaxis protein [K03406]
  CFI10_13090: chemotaxis protein [K03406]
  CFI10_13095: hypothetical protein [K03406]
  CFI10_13405: methyl-accepting chemotaxis protein [K03406]
  CFI10_13465: hypothetical protein [K03406]
  CFI10_13865: chemotaxis protein [K03406]
  CFI10_14395: methyl-accepting chemotaxis protein [K03406]
  CFI10_15280: hypothetical protein [K03406]
  CFI10_16075: chemotaxis protein [K03406]
  CFI10_16590: methyl-accepting chemotaxis protein [K03406]
  CFI10_18055: hypothetical protein [K03406]
  CFI10_18715: histidine kinase [K03406]
  CFI10_08170: hypothetical protein [K03776]
  CFI10_09940: chemotaxis protein [K03776]
  CFI10_12170: chemotaxis protein [K03776]
  CFI10_13085: chemotaxis protein [K03776]
  CFI10_02870: hypothetical protein [K03408]
  CFI10_06355: chemotaxis protein CheW [K03408]
  CFI10_09655: chemotaxis protein CheW [K03408]
  CFI10_02845: chemotaxis protein CheA [K03407; EC 2.7.13.3]
  CFI10_06345: chemotaxis protein CheA [K03407; EC 2.7.13.3]
  CFI10_02835: response regulator [K03413]
  CFI10_06335: two-component system response regulator [K03413]
  CFI10_11820: response regulator [K03413]
  CFI10_13345: two-component system response regulator [K03413]
  CFI10_02850: chemotaxis response regulator protein-glutamate methylesterase [K03412; EC 3.1.1.61, 3.5.1.44]
  CFI10_06365: chemotaxis response regulator protein-glutamate methylesterase [K03412; EC 3.1.1.61, 3.5.1.44]
  CFI10_02480: chemotaxis protein CheW [K03415]
  CFI10_03000: hypothetical protein [K02660]
  CFI10_03005: hypothetical protein [K02659]
  CFI10_03010: two-component system response regulator [K02658]
  CFI10_10965: ABC transporter substrate-binding protein [K10910]
  CFI10_00720: C4-dicarboxylate ABC transporter [K11688]
  CFI10_00990: C4-dicarboxylate ABC transporter [K11688]
  CFI10_02345: C4-dicarboxylate ABC transporter [K11688]
  CFI10_03640: C4-dicarboxylate ABC transporter substrate-binding protein [K11688]
  CFI10_03645: C4-dicarboxylate ABC transporter substrate-binding protein [K11688]
  CFI10_04435: C4-dicarboxylate ABC transporter substrate-binding protein [K11688]
  CFI10_04505: C4-dicarboxylate ABC transporter substrate-binding protein [K11688]
  CFI10_04520: C4-dicarboxylate ABC transporter substrate-binding protein [K11688]
  CFI10_04590: C4-dicarboxylate ABC transporter substrate-binding protein [K11688]
  CFI10_04650: ABC transporter substrate-binding protein [K11688]
  CFI10_05025: C4-dicarboxylate ABC transporter substrate-binding protein [K11688]
  CFI10_06060: ABC transporter substrate-binding protein [K11688]
  CFI10_06265: C4-dicarboxylate ABC transporter substrate-binding protein [K11688]
  CFI10_06285: ABC transporter substrate-binding protein [K11688]
  CFI10_09970: C4-dicarboxylate ABC transporter substrate-binding protein [K11688]
  CFI10_09995: ABC transporter substrate-binding protein [K11688]
  CFI10_10195: C4-dicarboxylate ABC transporter [K11688]
  CFI10_10955: ABC transporter substrate-binding protein [K11688]
  CFI10_11915: C4-dicarboxylate ABC transporter substrate-binding protein [K11688]
  CFI10_14965: C4-dicarboxylate ABC transporter substrate-binding protein [K11688]
  CFI10_15205: C4-dicarboxylate ABC transporter substrate-binding protein [K11688]
  CFI10_17400: C4-dicarboxylate ABC transporter substrate-binding protein [K11688]
  CFI10_18770: ABC transporter substrate-binding protein [K11688]
  CFI10_00725: C4-dicarboxylate ABC transporter permease [K11689]
  CFI10_00985: C4-dicarboxylate ABC transporter permease [K11689]
  CFI10_02340: TRAP transporter permease DctQ [K11689]
  CFI10_03650: hypothetical protein [K11689]
  CFI10_04510: hypothetical protein [K11689]
  CFI10_04525: hypothetical protein [K11689]
  CFI10_04655: hypothetical protein [K11689]
  CFI10_05030: C4-dicarboxylate ABC transporter permease [K11689]
  CFI10_06290: hypothetical protein [K11689]
  CFI10_09965: hypothetical protein [K11689]
  CFI10_09990: hypothetical protein [K11689]
  CFI10_10190: C4-dicarboxylate ABC transporter permease [K11689]
  CFI10_10950: C4-dicarboxylate ABC transporter [K11689]
  CFI10_11910: C4-dicarboxylate ABC transporter permease [K11689]
  CFI10_14970: hypothetical protein [K11689]
  CFI10_17410: DctQ-like TRAP transporter subunit [K11689]
  CFI10_18365: C4-dicarboxylate ABC transporter permease [K11689]
  CFI10_00730: C4-dicarboxylate ABC transporter permease [K11690]
  CFI10_00980: C4-dicarboxylate ABC transporter [K11690]
  CFI10_02335: C4-dicarboxylate ABC transporter [K11690]
  CFI10_03655: C4-dicarboxylate ABC transporter [K11690]
  CFI10_04515: C4-dicarboxylate ABC transporter permease [K11690]
  CFI10_04530: C4-dicarboxylate ABC transporter permease [K11690]
  CFI10_04660: C4-dicarboxylate ABC transporter permease [K11690]
  CFI10_05035: C4-dicarboxylate ABC transporter permease [K11690]
  CFI10_06070: C4-dicarboxylate ABC transporter permease [K11690]
  CFI10_06295: C4-dicarboxylate ABC transporter permease [K11690]
  CFI10_09960: C4-dicarboxylate ABC transporter permease [K11690]
  CFI10_09985: C4-dicarboxylate ABC transporter permease [K11690]
  CFI10_10185: C4-dicarboxylate ABC transporter [K11690]
  CFI10_10945: C4-dicarboxylate ABC transporter [K11690]
  CFI10_11905: C4-dicarboxylate ABC transporter permease [K11690]
  CFI10_14975: C4-dicarboxylate ABC transporter permease [K11690]
  CFI10_17405: C4-dicarboxylate ABC transporter permease [K11690]
  CFI10_18370: C4-dicarboxylate ABC transporter [K11690]
  CFI10_08195: PAS domain-containing sensor histidine kinase [K14986; EC 2.7.13.3]
  CFI10_17795: hypothetical protein [K14986; EC 2.7.13.3]
  CFI10_08190: DNA-binding response regulator [K14987]
  CFI10_02680: sigma-54-dependent Fis family transcriptional regulator [K10941]
  CFI10_02685: PAS domain-containing sensor histidine kinase [K10942; EC 2.7.13.3]
  CFI10_02690: sigma-54-dependent Fis family transcriptional regulator [K10943]
  CFI10_16125: two-component sensor histidine kinase [K15011; EC 2.7.13.3]
  CFI10_16130: two-component system response regulator [K15012]
  petA (CFI10_05850): ubiquinol-cytochrome c reductase iron-sulfur subunit [K00411; EC 7.1.1.8]
  CFI10_05855: cytochrome b [K00412]
  CFI10_05860: cytochrome c1 [K00413]
  ccoN (CFI10_10630): cytochrome-c oxidase, cbb3-type subunit I [K00404; EC 7.1.1.9]
  ccoO (CFI10_10635): cytochrome-c oxidase, cbb3-type subunit II [K00405]
  CFI10_10640: CcoQ/FixQ family Cbb3-type cytochrome c oxidase assembly chaperone [K00407]
  ccoP (CFI10_10645): cytochrome-c oxidase, cbb3-type subunit III [K00406]
  CFI10_12125: cytochrome d terminal oxidase subunit 1 [K00425; EC 7.1.1.7]
  cydB (CFI10_12130): cytochrome d ubiquinol oxidase subunit II [K00426; EC 7.1.1.7]
  CFI10_12135: cytochrome bd-I oxidase subunit CydX [K00424; EC 7.1.1.7]
  CFI10_02585: channel protein TolC [K12340]
  CFI10_10995: transporter [K12340]
  CFI10_08800: protein tyrosine phosphatase [K25307; EC 3.1.3.48]
  CFI10_15845: UDP-N-acetylglucosamine 2-epimerase (non-hydrolyzing) [K01791; EC 5.1.3.14]
  CFI10_15830: UDP-N-acetyl-D-mannosamine dehydrogenase [K02472; EC 1.1.1.336]
  CFI10_16540: hypothetical protein [K20974; EC 2.7.13.3]
  CFI10_09835: hybrid sensor histidine kinase/response regulator [K20975; EC 2.7.13.3]
  flgM (CFI10_02470): flagellar biosynthesis anti-sigma factor FlgM [K02398]

This pathway is Two-component system - Marinobacterium iners.
KEGG pathway mgeo02020
Class: Environmental Information Processing > Signal transduction
